Pyridoxine 5'-phosphate biosynthesis in Sinomicrobium pectinilyticum

Class: Cofactor biosynthesis. Proteins placed by automatic annotation (unreviewed entries).

Sub-pathway: pyridoxine 5'-phosphate from D-erythrose 4-phosphate
Step 3 of 5: phosphoserine transaminase (EC 2.6.1.52). Genes: serC (ED312_18435, A0A3N0E1K8)
  4-(phosphooxy)-L-threonine + 2-oxoglutarate = (R)-3-hydroxy-2-oxo-4-phosphooxybutanoate + L-glutamate [RHEA:16573]
  O-phospho-L-serine + 2-oxoglutarate = 3-phosphooxypyruvate + L-glutamate [RHEA:14329]
Step 5 of 5: pyridoxine 5'-phosphate synthase (EC 2.6.99.2). Genes: pdxJ (ED312_20605, A0A3N0DRD8)
  3-amino-2-oxopropyl phosphate + 1-deoxy-D-xylulose 5-phosphate = pyridoxine 5'-phosphate + phosphate + 2 H2O + H(+) [RHEA:15265]
